Organism: Phycomyces blakesleeanus NRRL 1555(-). Proteins placed by automatic annotation (unreviewed entries).

Member: very-long-chain (3R)-3-hydroxyacyl-CoA dehydratase (EC 4.2.1.134). Genes: PHYBLDRAFT_157849 (A0A162UUM0)
  a very-long-chain (3R)-3-hydroxyacyl-CoA = a very-long-chain (2E)-enoyl-CoA + H2O [RHEA:45812]
Member: very-long-chain 3-oxoacyl-CoA reductase (EC 1.1.1.330). Genes: PHYBLDRAFT_125105 (A0A163AHA4)
  a very-long-chain (3R)-3-hydroxyacyl-CoA + NADP(+) = a very-long-chain 3-oxoacyl-CoA + NADPH + H(+) [RHEA:48680]

Pathway: fatty acid biosynthesis (lipid metabolism) in Phycomyces blakesleeanus NRRL 1555(-).
